# Cellular respiration > glycolysis > cytosolic glycolysis > fructose-bisphosphate aldolase (FBA)

Organism: Oryza brachyantha
Source: MapMan bin assignment (PLAZA 5.0)

Genes assigned to this bin (5):
- LOC102701380 (fructose-bisphosphate aldolase 2, cytoplasmic-like)
- LOC102715352 (fructose-bisphosphate aldolase 3, cytoplasmic)
- LOC102721837 (fructose-bisphosphate aldolase 1, cytoplasmic)
- LOC102722882 (fructose-bisphosphate aldolase 1, cytoplasmic-like)
- OB06G28450

Identifier: 2.1.1.2
Parent bin: Cellular respiration > glycolysis > cytosolic glycolysis
